Cholesterol metabolism in Thelazia callipaeda

Class: Steroid metabolism. Proteins placed by automatic annotation (unreviewed entries).

Member: adrenodoxin-NADP(+) reductase (EC 1.18.1.6). Genes: TCLT_LOCUS271 (A0A0N5CJQ6)
  2 reduced [adrenodoxin] + NADP(+) + H(+) = 2 oxidized [adrenodoxin] + NADPH [RHEA:42312]
